Organism: Zea mays
Source: MapMan bin assignment (MapMan store resource 537)

Genes assigned to this bin (2):
- LOC100383487 (uncharacterized LOC100383487)
- LOC100282826 (uncharacterized LOC100282826)

MapMan bin: Cell division > cell cycle organisation > cell cycle arrest > regulatory protein (ANAC044/ANAC085)
Identifier: 13.2.6.1
Parent bin: Cell division > cell cycle organisation > cell cycle arrest
